One subsystem of Path2Models BMID000000140588, a genome-scale metabolic model of Frankia sp. (strain EAN1pec): 12 reactions and 27 genes.
The model assigns no subsystems; reactions are grouped by the KEGG pathway of their KEGG reaction, so a group may be only a fragment of its pathway. Arrows are two-way because the pipeline did not curate directions.

1. 1-(5-phospho-D-ribosyl)-ATP:diphosphate phospho-alpha-D-ribosyl-transferase, EC 2.4.2.17
   ATP + 5-phosphoribosyl diphosphate ⇌ diphosphate(3-) + 1-(5-phospho-D-ribosyl)-ATP  (intracellular)
   Genes: Franean1_0295 or MetaCyc_GHPI_300_MONOMER

2. Phosphoribosyl-ATP pyrophosphohydrolase, EC 3.6.1.31
   H(+) + diphosphate(3-) + 1-(5-phosphoribosyl)-5'-AMP ⇌ 1-(5-phospho-D-ribosyl)-ATP + H2O  (intracellular)
   Genes: Franean1_0294 or MetaCyc_GHPI_299_MONOMER

3. 5-Amino-2-oxopentanoate:2-oxoglutarate aminotransferase, EC 2.6.1.9
   3-(imidazol-4-yl)-2-oxopropyl phosphate(2-) + L-glutamate ⇌ L-histidinol phosphate(1-) + 2-oxoglutarate  (intracellular)
   Genes: Franean1_1917 or MetaCyc_GHPI_1937_MONOMER

4. L-Histidinol-phosphate phosphohydrolase, EC 3.1.3.15
   L-histidinol(1+) + phosphate ⇌ L-histidinol phosphate(1-) + H2O  (intracellular)
   Genes: Franean1_0955 or MetaCyc_GHPI_968_MONOMER

5. D-erythro-1-(Imidazol-4-yl)glycerol 3-phosphate hydro-lyase, EC 4.2.1.19
   3-(imidazol-4-yl)-2-oxopropyl phosphate(2-) + H2O ⇌ D-erythro-1-(imidazol-4-yl)glycerol 3-phosphate(2-)  (intracellular)
   Genes: Franean1_1918 or MetaCyc_GHPI_1938_MONOMER

6. R04558, EC 2.4.2.-, 4.1.3.-
   H(+) + D-erythro-1-(imidazol-4-yl)glycerol 3-phosphate(2-) + 5-amino-1-(5-phospho-D-ribosyl)imidazole-4-carboxamide(2-) + L-glutamate ⇌ 5-[(5-phospho-1-deoxy-D-ribulos-1-ylimino)methylamino]-1-(5-phospho-D-ribosyl)imidazole-4-carboxamide + L-glutamine zwitterion  (intracellular)
   Genes: Franean1_1924 or Franean1_1919 or MetaCyc_GHPI_1939_MONOMER

7. N-(5'-Phospho-D-ribosylformimino)-5-amino-1- (5''-phospho-D-ribosyl)-4-imidazolecarboxamide ketol-isomerase, EC 5.3.1.16
   1-(5-phospho-D-ribosyl)-5-[(5-phospho-D-ribosylamino)methylideneamino]imidazole-4-carboxamide(4-) ⇌ 5-[(5-phospho-1-deoxy-D-ribulos-1-ylimino)methylamino]-1-(5-phospho-D-ribosyl)imidazole-4-carboxamide  (intracellular)
   Genes: Franean1_1923 or MetaCyc_GHPI_1944_MONOMER

8. 1-(5-phospho-D-ribosyl)-AMP 1,6-hydrolase, EC 3.5.4.19
   1-(5-phospho-D-ribosyl)-5-[(5-phospho-D-ribosylamino)methylideneamino]imidazole-4-carboxamide(4-) ⇌ 1-(5-phosphoribosyl)-5'-AMP + H2O  (intracellular)
   Genes: Franean1_1927 or MetaCyc_GHPI_1947_MONOMER

9. S-adenosyl-L-methionine:L-histidine N-methyltransferase, EC 2.1.1.-
   H(+) + S-adenosyl-L-homocysteine + N(pros)-methyl-L-histidine ⇌ L-histidine zwitterion + S-adenosyl-L-methionine  (intracellular)
   Genes: Franean1_5189 or Franean1_5673

10. L-histidinal:NAD+ oxidoreductase, EC 1.1.1.23
   H2O + L-histidinal + NAD(+) ⇌ 2 H(+) + NADH(2-) + L-histidine zwitterion  (intracellular)
   Genes: Franean1_1916 or MetaCyc_GHPI_1936_MONOMER

11. Imidazole acetaldehyde:NAD+ oxidoreductase, EC 1.2.1.3
   2 H(+) + NADH(2-) + imidazole-4-acetate ⇌ imidazole-4-acetaldehyde + H2O + NAD(+)  (intracellular)
   Genes: Franean1_2374 or Franean1_3699 or Franean1_4287 or Franean1_4733 or Franean1_6857 or Franean1_7185

12. L-Histidinol:NAD+ oxidoreductase, EC 1.1.1.23
   H(+) + NADH(2-) + L-histidinal ⇌ L-histidinol(1+) + NAD(+)  (intracellular)
   Genes: Franean1_1916 or MetaCyc_GHPI_1936_MONOMER

Genes: Franean1_2374, Franean1_3699, Franean1_4287, Franean1_4733, Franean1_6857, Franean1_7185, Franean1_0295, MetaCyc_GHPI_300_MONOMER, Franean1_1916, MetaCyc_GHPI_1936_MONOMER, Franean1_0955, MetaCyc_GHPI_968_MONOMER, Franean1_1917, MetaCyc_GHPI_1937_MONOMER, Franean1_1918, MetaCyc_GHPI_1938_MONOMER, Franean1_1923, MetaCyc_GHPI_1944_MONOMER, Franean1_1927, MetaCyc_GHPI_1947_MONOMER, Franean1_0294, MetaCyc_GHPI_299_MONOMER, Franean1_1924, Franean1_1919, MetaCyc_GHPI_1939_MONOMER, Franean1_5189, Franean1_5673

Subsystem: Histidine metabolism